# Lipoic acid metabolism - Caldivirga maquilingensis
KEGG pathway cma00785
Organism: Caldivirga maquilingensis (Prokaryotes > Archaea > Thermoproteota > Caldivirga)
Derived from the reference map by orthology, which does not show that the pathway is active here.
Class: Metabolism > Metabolism of cofactors and vitamins

[Reactions]
- Enzyme N6-(dihydrolipoyl)lysine <=> Enzyme N6-(lipoyl)lysine. Enzyme N6-(dihydrolipoyl)lysine + NAD+ <=> Enzyme N6-(lipoyl)lysine + NADH + H+ (R07618, EC 1.8.1.4). Catalysed by dihydrolipoyl dehydrogenase: Cmaq_0249.
- Dihydrolipoylprotein <=> Lipoylprotein. Dihydrolipoylprotein + NAD+ <=> Lipoylprotein + NADH + H+ (R03815, EC 1.8.1.4). Catalysed by dihydrolipoyl dehydrogenase: Cmaq_0249.

[Modules complete in this genome]
- Pyruvate oxidation, pyruvate => acetyl-CoA (M00307)
